(R)-noradrenaline biosynthesis in Ciconia maguari

Class: Catecholamine biosynthesis. Proteins placed by automatic annotation (unreviewed entries).

Sub-pathway: (R)-noradrenaline from dopamine
Step 1 of 1: dopamine beta-monooxygenase (EC 1.14.17.1). Genes: Dbh (CICMAG_R01566, A0A7L0ATU1)
  dopamine + 2 L-ascorbate + O2 = (R)-noradrenaline + 2 monodehydro-L-ascorbate radical + H2O [RHEA:19117]
